# Carbamoyl Phosphate Synthetase Deficiency (SMP0120462, PW121713)

Organism: Mus musculus
Category: Metabolite Pathway / Disease
Propagated by homology from PW000191

## Summary
CCarbamoyl Phosphate Synthetase Deficiency, also called hyperammonemia due to carbamoyl phosphate synthetase 1 deficiency, is a rare inborn error of metabolism (IEM) and autosomal recessive disorder of the urea cycle caused by a defective CPS1 gene. The CPS1 gene codes for the protein carbamoyl phosphate synthetase I, which plays a role in the urea cycle. This disorder is characterized by a large accumulation of ammonia in the blood. Symptoms of the disorder include unusual movements, seizures, unusual sleeping or coma. Treatment with citrulline or arginine, which maintains a regular rate of protein creation. It is estimated that carbamoyl phosphate synthetase deficiency affects 1 in 800,000 individuals in Japan.

## Steps
1. Transport: L-Glutamine [Extracellular Space] => L-Glutamine [Cytoplasm]
2. L-Glutamine + Water => L-Glutamic acid + Ammonia; catalyst: Glutaminase kidney isoform, mitochondrial (Gls); EC 3.5.1.2; in Mitochondrion
3. Transport: L-Aspartic acid [Mitochondrial Matrix] + L-Glutamic acid [Mitochondrial Intermembrane Space] => L-Aspartic acid [Mitochondrial Intermembrane Space] + L-Glutamic acid [Mitochondrial Matrix]
4. Water + L-Glutamic acid + NAD => Ammonia + Oxoglutaric acid + NADH; catalyst: Glutamate dehydrogenase 1, mitochondrial (Glud1); EC 1.4.1.3; in Mitochondrial Matrix
5. L-Aspartic acid + Oxoglutaric acid <=> Oxalacetic acid + L-Glutamic acid; catalyst: Aspartate aminotransferase, mitochondrial (Got2); in Mitochondrial Matrix
6. L-Alanine + Oxoglutaric acid <=> Pyruvic acid + L-Glutamic acid; catalyst: Alanine aminotransferase 1 (Accsl); EC 2.6.1.2; in Mitochondrial Matrix
7. Transport: L-Alanine [Extracellular Space] => L-Alanine [Cytoplasm]; transporter: Excitatory amino acid transporter 5 (Slc1a7)
8. Water + Carbon dioxide + Ammonia + 2 Adenosine triphosphate => Phosphoric acid + Carbamoyl phosphate + 2 Adenosine diphosphate; catalyst: CAD protein (Cad); EC 6.3.4.16; in Mitochondrial Matrix
9. Carbamoyl phosphate + Ornithine => Citrulline + Phosphate; catalyst: Ornithine carbamoyltransferase, mitochondrial (Otc); EC 2.1.3.3; in Mitochondrial Matrix
10. L-Aspartic acid + Citrulline + Adenosine triphosphate => Adenosine monophosphate + Argininosuccinic acid + Pyrophosphate; catalyst: Argininosuccinate synthase (Ass1); EC 6.3.4.5; in Cytoplasm
11. 2 Argininosuccinic acid => Fumaric acid + L-Arginine; catalyst: Argininosuccinate lyase (Asl); EC 4.3.2.1; in Cytoplasm
12. L-Arginine + Water => Ornithine + Urea; catalyst: Arginase-1 (Arg1); EC 3.5.3.1; in Cytoplasm
13. Transport: 0 Citrulline [Mitochondrial Matrix] + Ornithine [Cytoplasm] => 0 Citrulline [Cytoplasm] + Ornithine [Mitochondrial Matrix]; transporter: Mitochondrial uncoupling protein 3 (Ucp3)

## Linked pathways
Glutamate Metabolism (SMP0000072) via L-Glutamine, Oxoglutaric acid, L-Glutamic acid; D-Arginine and D-Ornithine Metabolism (SMP0000036) via Ornithine, L-Arginine; Histidine Metabolism (SMP0000044) via L-Glutamic acid; Pyrimidine Metabolism (SMP0000046) via L-Glutamine; Alanine Metabolism (SMP0000055) via L-Glutamic acid, L-Alanine, Oxoglutaric acid; Purine Metabolism (SMP0000050) via Ammonia; Citric Acid Cycle (SMP0000057) via Fumaric acid; Aspartate Metabolism (SMP0000067) via L-Aspartic acid; Ammonia Recycling (SMP0000009) via L-Glutamine, Ammonia, L-Glutamic acid; Malate-Aspartate Shuttle (SMP0000129) via Oxoglutaric acid; Gluconeogenesis (SMP0000128) via Oxoglutaric acid; Glucose-Alanine Cycle (SMP0000127) via Oxoglutaric acid, Ammonia, L-Glutamic acid, Oxalacetic acid, L-Alanine; Arginine and Proline Metabolism (SMP0000020) via L-Arginine; Selenoamino Acid Metabolism (SMP0000029) via L-Alanine; Porphyrin Metabolism (SMP0000024) via L-Glutamic acid

## Proteins
Excitatory amino acid transporter 5 (Slc1a7, Q8JZR4); CAD protein (Cad, B2RQC6); Probable inactive 1-aminocyclopropane-1-carboxylate synthase-like protein 2 (Accsl, Q3UX83); Aspartate aminotransferase, mitochondrial (Got2, P05202); Argininosuccinate lyase (Asl, Q91YI0); Arginase-1 (Arg1, Q61176); Argininosuccinate synthase (Ass1, P16460); Glutamate dehydrogenase 1, mitochondrial (Glud1, P26443); Glutaminase kidney isoform, mitochondrial (Gls, D3Z7P3); Mitochondrial uncoupling protein 3 (Ucp3, P56501); Ornithine carbamoyltransferase, mitochondrial (Otc, P11725)

## Metabolites
Adenosine diphosphate; Adenosine monophosphate; Adenosine triphosphate; Ammonia; Argininosuccinic acid; Carbamoyl phosphate; Carbon dioxide; Citrulline; Fumaric acid; L-Alanine; L-Arginine; L-Aspartic acid; L-Glutamic acid; L-Glutamine; NAD; NADH; Ornithine; Oxalacetic acid; Oxoglutaric acid; Phosphate; Phosphoric acid; Pyrophosphate; Pyruvic acid; Urea; Water

## References
PMID 15876373, PMID 15122758, PMID 15489334, PMID 21183079, PMID 16141072, PMID 1711373, PMID 19468303